Organism: Populus trichocarpa
Source: MapMan bin assignment (PLAZA 5.0)

Genes assigned to this bin (141):
- LOC7482258 (zinc finger protein GIS3)
- LOC7458895 (zinc finger protein 3)
- LOC18094020 (zinc finger protein ZAT9)
- LOC7477114 (zinc finger protein GAI-ASSOCIATED FACTOR 1)
- LOC7475578 (zinc finger protein GIS3)
- LOC7461588 (zinc finger protein 7)
- LOC18105581 (protein indeterminate-domain 16)
- LOC7467884 (uncharacterized LOC7467884)
- LOC7460438 (zinc finger protein 6)
- LOC7472663 (zinc finger protein ZAT10)
- LOC7478541 (uncharacterized LOC7478541)
- LOC7475811 (protein SENSITIVE TO PROTON RHIZOTOXICITY 1)
- LOC7465130 (zinc finger protein ZAT12)
- LOC7465219 (E3 ubiquitin-protein ligase HEL2)
- LOC18097170 (zinc finger protein 1)
- LOC7467688 (uncharacterized LOC7467688)
- LOC7497285 (zinc finger protein GAI-ASSOCIATED FACTOR 1)
- LOC7495111 (uncharacterized LOC7495111)
- LOC18103947 (uncharacterized LOC18103947)
- LOC18100513 (zinc finger protein 2)
- LOC18100839 (zinc finger protein NUTCRACKER)
- LOC7465409 (zinc finger protein 1)
- LOC7471050 (uncharacterized LOC7471050)
- LOC7482848 (zinc finger protein GIS3)
- LOC7495814 (protein LATE FLOWERING)
- LOC7471627 (zinc finger protein ZAT9)
- LOC7476897 (transcriptional regulator SUPERMAN)
- LOC7468965 (zinc finger protein WIP2)
- LOC18106596 (zinc finger protein 4)
- LOC7458126 (zinc finger protein 10)
- LOC7460201 (zinc finger protein WIP2)
- LOC18099914 (zinc finger protein 3)
- LOC18104023 (zinc finger protein GAI-ASSOCIATED FACTOR 1)
- LOC7454678 (zinc finger protein 8)
- LOC7457923 (zinc finger protein ZAT11)
- LOC18095881 (uncharacterized LOC18095881)
- LOC7463856 (zinc finger protein WIP2)
- LOC7463324 (zinc finger protein ZAT5)
- LOC18104859 (uncharacterized LOC18104859)
- LOC7468822 (zinc finger protein 10)
- LOC18096584 (zinc finger protein GAI-ASSOCIATED FACTOR 1)
- LOC18096965 (transcriptional regulator SUPERMAN)
- LOC127905436 (zinc finger protein ZAT5)
- LOC112326821 (protein indeterminate-domain 7)
- LOC7462254 (protein indeterminate-domain 7)
- LOC7468448 (zinc finger protein ZAT5)
- LOC18101539 (protein indeterminate-domain 5, chloroplastic)
- LOC7467531 (transcriptional regulator SUPERMAN)
- Potri.014G132700
- LOC18106815 (zinc finger protein NUTCRACKER)
- LOC7454336 (zinc finger protein 11)
- Potri.002G041700
- LOC7455630 (zinc finger protein 8)
- LOC7492073 (zinc finger protein 4)
- LOC18094173 (transcriptional regulator SUPERMAN)
- Potri.005G004600
- LOC7486470 (zinc finger protein JACKDAW)
- LOC7494921 (zinc finger protein ZAT5)
- LOC7454952 (zinc finger protein 10)
- LOC18102534 (protein indeterminate-domain 5, chloroplastic)
- LOC7459094 (zinc finger protein 4)
- LOC7490205 (protein SENSITIVE TO PROTON RHIZOTOXICITY 1)
- LOC7466916 (zinc finger protein WIP6)
- LOC7478718 (zinc finger protein 4)
- LOC7477434 (zinc finger protein 6)
- LOC7498023 (transcriptional regulator TAC1)
- LOC18111080 (uncharacterized LOC18111080)
- LOC18107611 (protein indeterminate-domain 7)
- LOC7455399 (uncharacterized LOC7455399)
- LOC7480015 (protein indeterminate-domain 12)
- LOC7489141 (zinc finger protein 1)
- LOC18093969 (uncharacterized LOC18093969)
- LOC7471448 (zinc finger protein SHOOT GRAVITROPISM 5)
- LOC7498024 (transcriptional regulator SUPERMAN)
- LOC7468821 (transcriptional regulator TAC1)
- LOC18094650 (protein SUPPRESSOR OF FRI 4)
- LOC7457819 (zinc finger protein 4)
- LOC18098256 (protein SENSITIVE TO PROTON RHIZOTOXICITY 2)
- LOC7468158 (zinc finger protein ZAT9)
- LOC18099476 (zinc finger protein 6)
- LOC112325955 (zinc finger protein GAI-ASSOCIATED FACTOR 1)
- LOC7493961 (uncharacterized LOC7493961)
- LOC7493218 (zinc finger protein 1)
- LOC7453949 (zinc finger protein ZAT9)
- LOC7466819 (zinc finger protein WIP3)
- LOC7473244 (zinc finger protein 5)
- LOC7482278 (zinc finger protein WIP2)
- LOC7455210 (protein METHYLENE BLUE SENSITIVITY 1)
- LOC7465068 (zinc finger protein ZAT10)
- LOC7467532 (transcriptional regulator SUPERMAN)
- LOC7497333 (zinc finger protein ZAT10)
- LOC7460936 (uncharacterized LOC7460936)
- LOC7496052 (zinc finger protein 1)
- LOC7488609 (protein LATE FLOWERING)
- LOC18094623 (zinc finger protein ZAT9)
- LOC18111081 (zinc finger protein 3)
- LOC18102538 (zinc finger protein SHOOT GRAVITROPISM 5)
- LOC18098254 (zinc finger protein ZAT5)
- LOC7454399 (uncharacterized LOC7454399)
- LOC7479983 (protein LATE FLOWERING)
- LOC18103570 (zinc finger protein ZAT9)
- LOC7468798 (zinc finger protein ZAT5)
- LOC18102366 (zinc finger protein 5)
- LOC7476863 (protein indeterminate-domain 12)
- LOC7468574 (uncharacterized LOC7468574)
- LOC7490653 (uncharacterized LOC7490653)
- LOC7456069 (protein SUPPRESSOR OF FRI 4)
- LOC7463094 (uncharacterized LOC7463094)
- LOC7480596 (uncharacterized LOC7480596)
- LOC7493574 (zinc finger protein 4)
- LOC7481432 (uncharacterized LOC7481432)
- LOC7486650 (uncharacterized LOC7486650)
- LOC18101209 (zinc finger protein GAI-ASSOCIATED FACTOR 1)
- LOC112325730 (transcriptional regulator TAC1)
- LOC7468611 (transcriptional regulator TAC1)
- LOC7458597 (zinc finger protein ZAT11)
- LOC7497345 (zinc finger protein ZAT9)
- LOC18100208 (zinc finger protein JACKDAW)
- LOC7469630 (zinc finger protein ZAT10)
- LOC18101538 (protein indeterminate-domain 5, chloroplastic)
- LOC18096462 (zinc finger protein GAI-ASSOCIATED FACTOR 1)
- LOC7474898 (zinc finger protein ZAT3)
- LOC7463381 (protein LATE FLOWERING)
- LOC7472081 (zinc finger protein WIP3)
- LOC7462634 (protein indeterminate-domain 5, chloroplastic)
- LOC7497346 (zinc finger protein ZAT9)
- LOC18105897 (uncharacterized LOC18105897)
- LOC18099302 (zinc finger protein GAI-ASSOCIATED FACTOR 1)
- LOC127904297 (zinc finger protein GIS3-like)
- LOC7487976 (uncharacterized LOC7487976)
- LOC7488136 (zinc finger protein ZAT12)
- LOC7465802 (uncharacterized LOC7465802)
- LOC7454015 (protein indeterminate-domain 16)
- LOC7477691 (protein METHYLENE BLUE SENSITIVITY 1)
- LOC7490769 (uncharacterized LOC7490769)
- LOC7479213 (uncharacterized LOC7479213)
- LOC18098143 (zinc finger protein ZAT3)
- LOC18104475 (protein SENSITIVE TO PROTON RHIZOTOXICITY 1)
- LOC7453950 (zinc finger protein ZAT9)
- LOC7495161 (protein TRANSPARENT TESTA 1)
- LOC7496034 (zinc finger protein WIP2)

MapMan bin: RNA biosynthesis > transcriptional regulation > transcription factor (C2H2-ZF)
Identifier: 15.5.15
Parent bin: RNA biosynthesis > transcriptional regulation
